A KEGG organism pathway
Organism: Actinocatenispora thailandica (Prokaryotes > Bacteria > Actinomycetota > Actinocatenispora)
The steps and any description are KEGG's general ones. This genome's genes are matched to them by orthology.

Genes
Athai_63160: peptidyl-prolyl cis-trans isomerase [K03767; EC 5.2.1.8]

Name of this pathway: Viral life cycle - HIV-1 - Actinocatenispora thailandica
KEGG pathway atl03250
Class: Genetic Information Processing > Information processing in viruses
